A KEGG organism pathway
Organism: Bacillus xiamenensis (Prokaryotes > Bacteria > Bacilli > Bacillus)
Projected from a reference pathway through KEGG orthologs, so not all of it need apply to this organism.

[Reaction sequence 1]
1) L-Valine <=> 3-Methyl-2-oxobutanoic acid. L-Valine + 2-Oxoglutarate <=> 3-Methyl-2-oxobutanoic acid + L-Glutamate (R01214, EC 2.6.1.42). Catalysed by branched-chain amino acid aminotransferase: BK049_09430, BK049_14625.
2) 3-Methyl-2-oxobutanoic acid => 2-Dehydropantoate. 5,10-Methylenetetrahydrofolate + 3-Methyl-2-oxobutanoic acid + H2O <=> Tetrahydrofolate + 2-Dehydropantoate (R01226, EC 2.1.2.11). Catalysed by 3-methyl-2-oxobutanoate hydroxymethyltransferase: BK049_17060.
3) 2-Dehydropantoate <=> (R)-Pantoate. (R)-Pantoate + NADP+ <=> 2-Dehydropantoate + NADPH + H+ (R02472, EC 1.1.1.169). Catalysed by 2-dehydropantoate 2-reductase: BK049_01050.
4) New starting compound: L-Aspartate => beta-Alanine. L-Aspartate <=> beta-Alanine + CO2 (R00489, EC 4.1.1.11). Catalysed by aspartate 1-decarboxylase: BK049_17070.
5) (R)-Pantoate + beta-Alanine => Pantothenate. ATP + (R)-Pantoate + beta-Alanine <=> AMP + Diphosphate + Pantothenate (R02473, EC 6.3.2.1). Catalysed by pantoate--beta-alanine ligase: BK049_17065.

[Reaction sequence 2]
1) Pantothenate => D-4'-Phosphopantothenate. ATP + Pantothenate <=> ADP + D-4'-Phosphopantothenate (R03018, EC 2.7.1.33). Catalysed by type I pantothenate kinase: BK049_16400; type III pantothenate kinase: BK049_07800.
2) D-4'-Phosphopantothenate => (R)-4'-Phosphopantothenoyl-L-cysteine. CTP + D-4'-Phosphopantothenate + L-Cysteine <=> CMP + Diphosphate + (R)-4'-Phosphopantothenoyl-L-cysteine (R04231, EC 6.3.2.5). Catalysed by phosphopantothenoylcysteine decarboxylase / phosphopantothenate---cysteine ligase: BK049_00730.
3) (R)-4'-Phosphopantothenoyl-L-cysteine => Pantetheine 4'-phosphate. (R)-4'-Phosphopantothenoyl-L-cysteine <=> Pantetheine 4'-phosphate + CO2 (R03269, EC 4.1.1.36). Catalysed by phosphopantothenoylcysteine decarboxylase / phosphopantothenate---cysteine ligase: BK049_00730.
4) Pantetheine 4'-phosphate <=> Dephospho-CoA. ATP + Pantetheine 4'-phosphate <=> Diphosphate + Dephospho-CoA (R03035, EC 2.7.7.3). Catalysed by pantetheine-phosphate adenylyltransferase: BK049_01095.
5) Dephospho-CoA => CoA. ATP + Dephospho-CoA <=> ADP + CoA (R00130, EC 2.7.1.24). Catalysed by dephospho-CoA kinase: BK049_14280.

[Further reactions]
- 3-Aminopropanal => beta-Alanine. 3-Aminopropanal + NAD+ + H2O <=> beta-Alanine + NADH + H+ (R00904, EC 1.2.1.3). Catalysed by aldehyde dehydrogenase (NAD+): BK049_09700, BK049_17635, BK049_17985.
- CoA + Apo-[acyl-carrier protein] => Acyl-carrier protein + Adenosine 3',5'-bisphosphate. CoA + Apo-[acyl-carrier protein] <=> Adenosine 3',5'-bisphosphate + Acyl-carrier protein (R01625, EC 2.7.8.7, 2.7.8.-). Catalysed by holo-[acyl-carrier protein] synthase: BK049_05675; 4'-phosphopantetheinyl transferase: BK049_06245.
- Pyruvate => (S)-2-Acetolactate. (S)-2-Acetolactate + CO2 <=> 2 Pyruvate (R00226, EC 2.2.1.6). Catalysed by acetolactate synthase I/II/III large subunit: BK049_06460, BK049_10520, BK049_14630; acetolactate synthase I/III small subunit: BK049_14635.
- (S)-2-Acetolactate => (R)-2,3-Dihydroxy-3-methylbutanoate. (R)-2,3-Dihydroxy-3-methylbutanoate + NADP+ <=> (S)-2-Acetolactate + NADPH + H+ (R04439, EC 1.1.1.86). Catalysed by ketol-acid reductoisomerase: BK049_14640.
- (R)-2,3-Dihydroxy-3-methylbutanoate => 3-Methyl-2-oxobutanoic acid. (R)-2,3-Dihydroxy-3-methylbutanoate <=> 3-Methyl-2-oxobutanoic acid + H2O (R04441, EC 4.2.1.9). Catalysed by dihydroxy-acid dehydratase: BK049_17320.
- Pantetheine => Pantetheine 4'-phosphate. ATP + Pantetheine <=> ADP + Pantetheine 4'-phosphate (R02971, EC 2.7.1.33). Catalysed by type I pantothenate kinase: BK049_16400; type III pantothenate kinase: BK049_07800.
- N-((R)-Pantothenoyl)-L-cysteine => (R)-4'-Phosphopantothenoyl-L-cysteine. ATP + N-((R)-Pantothenoyl)-L-cysteine <=> ADP + (R)-4'-Phosphopantothenoyl-L-cysteine (R04391, EC 2.7.1.33). Catalysed by type I pantothenate kinase: BK049_16400; type III pantothenate kinase: BK049_07800.

Name of this pathway: Pantothenate and CoA biosynthesis - Bacillus xiamenensis
KEGG pathway bxi00770
Class: Metabolism > Metabolism of cofactors and vitamins

[Modules complete in this genome]
- Valine/isoleucine biosynthesis, pyruvate => valine / 2-oxobutanoate => isoleucine (M00019)
- Pantothenate biosynthesis, valine/L-aspartate => pantothenate (M00119)
- Coenzyme A biosynthesis, pantothenate => CoA (M00120)
